A KEGG organism pathway
Organism: Mycobacterium tuberculosis H37Rv (Prokaryotes > Bacteria > Actinomycetota > Mycobacterium)
Genes are placed on KEGG's reference pathway by orthology. The organism may not use every step.

## Reaction sequence 1
Step 1: D-Fructose 6-phosphate <=> D-Mannose 6-phosphate. D-Mannose 6-phosphate <=> D-Fructose 6-phosphate (R00772, EC 5.3.1.8). Catalysed by mannose-6-phosphate isomerase: manA (Rv3255c).
Step 2: D-Mannose 6-phosphate <=> D-Mannose 1-phosphate (R01818, EC 5.4.2.8). Catalysed by phosphomannomutase: pmmB (Rv3308), pmmA (Rv3257c).
Step 3: D-Mannose 1-phosphate => GDP-mannose. GTP + D-Mannose 1-phosphate <=> Diphosphate + GDP-mannose (R00885, EC 2.7.7.13). Catalysed by mannose-1-phosphate guanylyltransferase: manB (Rv3264c).

## Reaction sequence 2
Step 1: GDP-mannose => GDP-4-dehydro-6-deoxy-D-mannose. GDP-mannose <=> GDP-4-dehydro-6-deoxy-D-mannose + H2O (R00888, EC 4.2.1.47). Catalysed by GDPmannose 4,6-dehydratase: gmdA (Rv1511).
Step 2: GDP-4-dehydro-6-deoxy-D-mannose <=> GDP-6-deoxy-D-mannose. GDP-6-deoxy-D-mannose + NAD+ <=> GDP-4-dehydro-6-deoxy-D-mannose + NADH + H+ (R03397, EC 1.1.1.281). Catalysed by GDP-4-dehydro-6-deoxy-D-mannose reductase: gca (Rv0112). Alternatively: GDP-6-deoxy-D-mannose + NADP+ <=> GDP-4-dehydro-6-deoxy-D-mannose + NADPH + H+ (R03399, EC 1.1.1.281). Catalysed by GDP-4-dehydro-6-deoxy-D-mannose reductase: gca.

## Further reactions
- GDP-4-dehydro-6-deoxy-D-mannose => GDP-L-fucose. GDP-L-fucose + NADP+ <=> GDP-4-dehydro-6-deoxy-D-mannose + NADPH + H+ (R05692, EC 1.1.1.271). Catalysed by GDP-L-fucose synthase: epiA (Rv1512).
- D-Fructose 6-phosphate => D-Fructose 1,6-bisphosphate. ATP + D-Fructose 6-phosphate <=> ADP + D-Fructose 1,6-bisphosphate (R00756, EC 2.7.1.11). Catalysed by 6-phosphofructokinase 2: pfkB (Rv2029c); ATP-dependent phosphofructokinase / diphosphate-dependent phosphofructokinase: pfkA (Rv3010c).
- D-Fructose 1,6-bisphosphate => D-Fructose 6-phosphate. D-Fructose 1,6-bisphosphate + H2O <=> D-Fructose 6-phosphate + Orthophosphate (R00762, EC 3.1.3.11). Catalysed by fructose-1,6-bisphosphatase II: glpX (Rv1099c).
- D-Fructose 6-phosphate <=> D-Fructose 1,6-bisphosphate. Diphosphate + D-Fructose 6-phosphate <=> Orthophosphate + D-Fructose 1,6-bisphosphate (R00764, EC 2.7.1.90). Catalysed by ATP-dependent phosphofructokinase / diphosphate-dependent phosphofructokinase: pfkA.
- D-Fructose 1,6-bisphosphate <=> D-Glyceraldehyde 3-phosphate. D-Fructose 1,6-bisphosphate <=> Glycerone phosphate + D-Glyceraldehyde 3-phosphate (R01068, EC 4.1.2.13). Catalysed by fructose-bisphosphate aldolase, class II: fba (Rv0363c).
- D-Glyceraldehyde 3-phosphate <=> Glycerone phosphate (R01015, EC 5.3.1.1). Catalysed by triosephosphate isomerase (TIM): tpi (Rv1438).
- D-Fructose 1-phosphate <=> Glycerone phosphate + D-Glyceraldehyde (R02568, EC 4.1.2.13). Catalysed by fructose-bisphosphate aldolase, class II: fba.
- L-Fuculose 1-phosphate => (S)-Lactaldehyde + Glycerone phosphate. L-Fuculose 1-phosphate <=> Glycerone phosphate + (S)-Lactaldehyde (R02262, EC 4.1.2.17). Catalysed by L-fuculose-phosphate aldolase: fucA (Rv0727c).
- D-Allose 6-phosphate <=> D-Allulose 6-phosphate (R09030, EC 5.3.1.6). Catalysed by ribose 5-phosphate isomerase B: rpiB (Rv2465c).

This pathway is Fructose and mannose metabolism - Mycobacterium tuberculosis H37Rv.
KEGG pathway mtu00051
Class: Metabolism > Carbohydrate metabolism

## Modules complete in this genome
- GDP-L-Fuc biosynthesis, GDP-Man => GDP-L-Fuc (M01016)
- GDP-Man biosynthesis, Fru-6P => GDP-Man (M01000)
- GDP-D-Rha biosynthesis, GDP-Man => GDP-D-Rha (M01018)
